AGE-RAGE signaling pathway in diabetic complications in Schizosaccharomyces pombe
Subsystem of ecModel_batch_improved (Yeast-Species-GEMs, ec_Schizosaccharomyces_pombe_GEM), a genome-scale metabolic model of Schizosaccharomyces pombe. It holds 16 reactions and 1 gene.

reaction | equation | compartment | EC | gene rule | PMID
r_3082No1: PI 4,5-P2 phospholipase C (1-16:0, 2-16:1), cytoplasm (No1) | H2O + 1-phosphatidyl-1D-myo-inositol 4,5-bisphosphate (1-16:0, 2-16:1) + 3.2023e-07 prot_P40977 → H+ + diglyceride (1-16:0, 2-16:1) + 1D-myo-inositol 1,4,5-trisphosphate | cytoplasm | - | PLC1_SCHPO | -
r_3083No1: PI 4,5-P2 phospholipase C (1-16:1, 2-16:1), cytoplasm (No1) | H2O + 1-phosphatidyl-1D-myo-inositol 4,5-bisphosphate (1-16:1, 2-16:1) + 3.2023e-07 prot_P40977 → H+ + 1D-myo-inositol 1,4,5-trisphosphate + diglyceride (1-16:1, 2-16:1) | cytoplasm | - | PLC1_SCHPO | -
r_3084No1: PI 4,5-P2 phospholipase C (1-18:0, 2-16:1), cytoplasm (No1) | H2O + 1-phosphatidyl-1D-myo-inositol 4,5-bisphosphate (1-18:0, 2-16:1) + 3.2023e-07 prot_P40977 → H+ + 1D-myo-inositol 1,4,5-trisphosphate + diglyceride (1-18:0, 2-16:1) | cytoplasm | - | PLC1_SCHPO | -
r_3085No1: PI 4,5-P2 phospholipase C (1-18:1, 2-16:1), cytoplasm (No1) | H2O + 1-phosphatidyl-1D-myo-inositol 4,5-bisphosphate (1-18:1, 2-16:1) + 3.2023e-07 prot_P40977 → H+ + 1D-myo-inositol 1,4,5-trisphosphate + diglyceride (1-18:1, 2-16:1) | cytoplasm | - | PLC1_SCHPO | -
r_3086No1: PI 4,5-P2 phospholipase C (1-16:0, 2-18:1), cytoplasm (No1) | H2O + 1-phosphatidyl-1D-myo-inositol 4,5-bisphosphate (1-16:0, 2-18:1) + 3.2023e-07 prot_P40977 → H+ + 1D-myo-inositol 1,4,5-trisphosphate + diglyceride (1-16:0, 2-18:1) | cytoplasm | - | PLC1_SCHPO | -
r_3087No1: PI 4,5-P2 phospholipase C (1-16:1, 2-18:1), cytoplasm (No1) | H2O + 1-phosphatidyl-1D-myo-inositol 4,5-bisphosphate (1-16:1, 2-18:1) + 3.2023e-07 prot_P40977 → H+ + 1D-myo-inositol 1,4,5-trisphosphate + diglyceride (1-16:1, 2-18:1) | cytoplasm | - | PLC1_SCHPO | -
r_3088No1: PI 4,5-P2 phospholipase C (1-18:0, 2-18:1), cytoplasm (No1) | H2O + 1-phosphatidyl-1D-myo-inositol 4,5-bisphosphate (1-18:0, 2-18:1) + 3.2023e-07 prot_P40977 → H+ + 1D-myo-inositol 1,4,5-trisphosphate + diglyceride (1-18:0, 2-18:1) | cytoplasm | - | PLC1_SCHPO | -
r_3089No1: PI 4,5-P2 phospholipase C (1-18:1, 2-18:1), cytoplasm (No1) | H2O + 1-phosphatidyl-1D-myo-inositol 4,5-bisphosphate (1-18:1, 2-18:1) + 3.2023e-07 prot_P40977 → H+ + 1D-myo-inositol 1,4,5-trisphosphate + diglyceride (1-18:1, 2-18:1) | cytoplasm | - | PLC1_SCHPO | -
r_3090No1: PI 4,5-P2 phospholipase C (1-16:0, 2-16:1), nucleus (No1) | H2O [nucleus] + 1-phosphatidyl-1D-myo-inositol 4,5-bisphosphate (1-16:0, 2-16:1) [nucleus] + 3.2023e-07 prot_P40977 [cytoplasm] → 1D-myo-inositol 1,4,5-trisphosphate [nucleus] + H+ [nucleus] + diglyceride (1-16:0, 2-16:1) [nucleus] | several | - | PLC1_SCHPO | -
r_3091No1: PI 4,5-P2 phospholipase C (1-16:1, 2-16:1), nucleus (No1) | H2O [nucleus] + 1-phosphatidyl-1D-myo-inositol 4,5-bisphosphate (1-16:1, 2-16:1) [nucleus] + 3.2023e-07 prot_P40977 [cytoplasm] → 1D-myo-inositol 1,4,5-trisphosphate [nucleus] + H+ [nucleus] + diglyceride (1-16:1, 2-16:1) [nucleus] | several | - | PLC1_SCHPO | -
r_3092No1: PI 4,5-P2 phospholipase C (1-18:0, 2-16:1), nucleus (No1) | H2O [nucleus] + 1-phosphatidyl-1D-myo-inositol 4,5-bisphosphate (1-18:0, 2-16:1) [nucleus] + 3.2023e-07 prot_P40977 [cytoplasm] → 1D-myo-inositol 1,4,5-trisphosphate [nucleus] + H+ [nucleus] + diglyceride (1-18:0, 2-16:1) [nucleus] | several | - | PLC1_SCHPO | -
r_3093No1: PI 4,5-P2 phospholipase C (1-18:1, 2-16:1), nucleus (No1) | H2O [nucleus] + 1-phosphatidyl-1D-myo-inositol 4,5-bisphosphate (1-18:1, 2-16:1) [nucleus] + 3.2023e-07 prot_P40977 [cytoplasm] → 1D-myo-inositol 1,4,5-trisphosphate [nucleus] + H+ [nucleus] + diglyceride (1-18:1, 2-16:1) [nucleus] | several | - | PLC1_SCHPO | -
r_3094No1: PI 4,5-P2 phospholipase C (1-16:0, 2-18:1), nucleus (No1) | H2O [nucleus] + 1-phosphatidyl-1D-myo-inositol 4,5-bisphosphate (1-16:0, 2-18:1) [nucleus] + 3.2023e-07 prot_P40977 [cytoplasm] → 1D-myo-inositol 1,4,5-trisphosphate [nucleus] + H+ [nucleus] + diglyceride (1-16:0, 2-18:1) [nucleus] | several | - | PLC1_SCHPO | -
r_3095No1: PI 4,5-P2 phospholipase C (1-16:1, 2-18:1), nucleus (No1) | H2O [nucleus] + 1-phosphatidyl-1D-myo-inositol 4,5-bisphosphate (1-16:1, 2-18:1) [nucleus] + 3.2023e-07 prot_P40977 [cytoplasm] → 1D-myo-inositol 1,4,5-trisphosphate [nucleus] + H+ [nucleus] + diglyceride (1-16:1, 2-18:1) [nucleus] | several | - | PLC1_SCHPO | -
r_3096No1: PI 4,5-P2 phospholipase C (1-18:0, 2-18:1), nucleus (No1) | H2O [nucleus] + 1-phosphatidyl-1D-myo-inositol 4,5-bisphosphate (1-18:0, 2-18:1) [nucleus] + 3.2023e-07 prot_P40977 [cytoplasm] → 1D-myo-inositol 1,4,5-trisphosphate [nucleus] + H+ [nucleus] + diglyceride (1-18:0, 2-18:1) [nucleus] | several | - | PLC1_SCHPO | -
r_3097No1: PI 4,5-P2 phospholipase C (1-18:1, 2-18:1), nucleus (No1) | H2O [nucleus] + 1-phosphatidyl-1D-myo-inositol 4,5-bisphosphate (1-18:1, 2-18:1) [nucleus] + 3.2023e-07 prot_P40977 [cytoplasm] → 1D-myo-inositol 1,4,5-trisphosphate [nucleus] + H+ [nucleus] + diglyceride (1-18:1, 2-18:1) [nucleus] | several | - | PLC1_SCHPO | -